Pyridoxal 5'-phosphate biosynthesis in Leyella stercorea

Class: Cofactor biosynthesis. Proteins placed by automatic annotation (unreviewed entries).

Member: pyridoxal 5'-phosphate synthase (glutamine hydrolyzing) (EC 4.3.3.6). Genes: pdxS (DW060_02220, A0A415GQT7)
  aldehydo-D-ribose 5-phosphate + D-glyceraldehyde 3-phosphate + L-glutamine = pyridoxal 5'-phosphate + L-glutamate + phosphate + 3 H2O + H(+) [RHEA:31507]
Member: pyridoxal 5'-phosphate synthase (glutamine hydrolyzing) (EC 4.3.3.6); glutaminase (EC 3.5.1.2). Genes: pdxT (DW060_02225, A0A3R6G681)
  aldehydo-D-ribose 5-phosphate + D-glyceraldehyde 3-phosphate + L-glutamine = pyridoxal 5'-phosphate + L-glutamate + phosphate + 3 H2O + H(+) [RHEA:31507]
  L-glutamine + H2O = L-glutamate + NH4(+) [RHEA:15889]
